Organism: Ceratophyllum demersum
Source: MapMan bin assignment (PLAZA 5.0)

Genes assigned to this bin (2):
- CDE02G2706
- CDE08G0665

MapMan bin: Phytohormone action > jasmonic acid > biosynthesis > allene oxidase cyclase (AOC)
Identifier: 11.7.1.4
Parent bin: Phytohormone action > jasmonic acid > biosynthesis
